# Lysosome - Bombus huntii (Hunt bumble bee)
KEGG pathway bhun04142
Organism: Bombus huntii (Hunt bumble bee) (Eukaryotes > Animals > Insects > Hymenoptera)
Projected from a reference pathway through KEGG orthologs, so not all of it need apply to this organism.
Class: Cellular Processes > Transport and catabolism

Genes
  Chc (126867712): clathrin heavy chain [K04646]
  AP-2alpha (126873004): AP-2 complex subunit alpha [K11824]
  AP-2mu (126872259): AP-2 complex subunit mu [K11826]
  AP-2sigma (126875106): AP-2 complex subunit sigma isoform X1 [K11827]
  garnet (126865071): AP-3 complex subunit delta-1 [K12396]
  rb (126864149): AP-3 complex subunit beta-2 isoform X1 [K12397]
  carmine (126873704): AP-3 complex subunit mu-1 isoform X1 [K12398]
  or (126872482): AP-3 complex subunit sigma-2 isoform X1 [K12399]
  Blos1 (126872279): biogenesis of lysosome-related organelles complex 1 subunit 1 [K20185]
  Blos2 (126867593): biogenesis of lysosome-related organelles complex 1 subunit 2 [K16750]
  Blos4 (126875203): biogenesis of lysosome-related organelles complex 1 subunit 4 [K08366]
  Muted (126865611): biogenesis of lysosome-related organelles complex 1 subunit 5 [K20187]
  Pldn (126873037): biogenesis of lysosome-related organelles complex 1 subunit 6-like [K20188]
  Snapin (126866028): SNAPIN protein homolog [K20002]
  Dysb (126869306): dysbindin protein homolog isoform X1 [K20189]
  Snap29 (126877783): synaptosomal-associated protein 29 [K08509]
  Syx17 (126867336): syntaxin-17 [K08491]
  126869817: formylglycine-generating enzyme isoform X1 [K13444; EC 1.8.3.7]
  Gnptab (126871260): N-acetylglucosamine-1-phosphotransferase subunits alpha/beta [K08239; EC 2.7.8.17]
  Lerp (126867742): cation-independent mannose-6-phosphate receptor isoform X1 [K06564]
  126874257: uncharacterized protein LOC126874257 [K10089]
  AP-1gamma (126871426): AP-1 complex subunit gamma-1 isoform X1 [K12391]
  AP-1-2beta (126868464): AP-1 complex subunit beta-1 isoform X1 [K12392]
  126866030: AP-1 complex subunit mu-1-like [K12393]
  AP-1mu (126866031): AP-1 complex subunit mu-1-like [K12393]
  AP-1sigma (126867743): AP-1 complex subunit sigma-2 isoform X1 [K12394]
  Gga (126871926): ADP-ribosylation factor-binding protein GGA3 [K12404]
  SPG11 (126868765): spatacsin isoform X1 [K19026]
  Sptz (126871618): uncharacterized protein LOC126871618 [K19027]
  Cln3 (126868847): battenin [K12389]
  Vps29 (126864497): vacuolar protein sorting-associated protein 29 [K18467]
  Vps35 (126868061): vacuolar protein sorting-associated protein 35 isoform X1 [K18468]
  Vps26 (126868513): vacuolar protein sorting-associated protein 26B-like [K18466]
  Rab7 (126865661): ras-related protein Rab-7a [K07897; EC 3.6.5.2]
  Plekhm1 (126868657): pleckstrin homology domain-containing family M member 1 isoform X1 [K23282]
  126865425: V-type proton ATPase catalytic subunit A [K02145; EC 7.1.2.2]
  Vha55 (126870382): V-type proton ATPase subunit B [K02147]
  Vha44 (126872141): V-type proton ATPase subunit C isoform X1 [K02148]
  Vha36-1 (126866115): V-type proton ATPase subunit D [K02149]
  Vha26 (126871609): V-type proton ATPase subunit E [K02150]
  Vha14-1 (126866163): V-type proton ATPase subunit F [K02151]
  Vha13 (126868040): V-type proton ATPase subunit G [K02152]
  VhaSFD (126868090): V-type proton ATPase subunit H isoform X1 [K02144]
  Vha100-1 (126865485): V-type proton ATPase 116 kDa subunit a 1 isoform X1 [K02154]
  Vha100-2 (126869227): V-type proton ATPase 116 kDa subunit a 1 isoform X1 [K02154]
  126869618: V-type proton ATPase 21 kDa proteolipid subunit c''-like [K03661]
  Vha16 (126874091): V-type proton ATPase 16 kDa proteolipid subunit c [K02155]
  VhaAC39-1 (126878261): V-type proton ATPase subunit d [K02146]
  126870764: V-type proton ATPase subunit e-like [K02153]
  126870285: V-type proton ATPase subunit S1-like [K03662]
  Rbcn-3A (126873248): dmX-like protein 2 [K24155]
  rogdi (126865531): protein rogdi isoform X1 [K24628]
  Rbcn-3B (126869363): WD repeat-containing protein 7 isoform X1 [K24738]
  mtd (126872127): nuclear receptor coactivator 7 isoform X1 [K25442]
  Lamp1 (126863707): lysosome-associated membrane glycoprotein 1 [K06528]
  126869609: uncharacterized protein LOC126869609 [K28774]
  126871276: CD63 antigen-like isoform X1 [K06497]
  126875192: CD63 antigen-like isoform X1 [K06497]
  126875194: CD63 antigen-like isoform X1 [K06497]
  126875198: CD63 antigen-like isoform X1 [K06497]
  Vamp7 (126869073): vesicle-associated membrane protein 7 [K08515]
  Arl8 (126871037): ADP-ribosylation factor-like protein 8B-A [K07955]
  Vps11 (126873420): vacuolar protein sorting-associated protein 11 homolog [K20179]
  Vps16A (126867786): vacuolar protein sorting-associated protein 16 homolog isoform X1 [K20180]
  dor (126873300): vacuolar protein sorting-associated protein 18 homolog isoform X1 [K20181]
  car (126878237): vacuolar protein sorting-associated protein 33A [K20182]
  Vps39 (126865419): vam6/Vps39-like protein [K20183]
  lt (126872968): vacuolar protein sorting-associated protein 41 homolog isoform X1 [K20184]
  126867822: kxDL motif-containing protein CG10681 [K20818]
  BORCS5 (126873117): BLOC-1-related complex subunit 5 [K20819]
  BORCS6 (126868812): uncharacterized protein LOC126868812 isoform X1 [K20820]
  BORCS7 (126865081): BLOC-1-related complex subunit 7 [K20821]
  126869468: BLOC-1-related complex subunit 8 homolog [K20822]
  126872921: BLOC-1-related complex subunit 8 homolog [K20822]
  Tor (126863589): serine/threonine-protein kinase mTOR [K07203; EC 2.7.11.1]
  raptor (126864000): regulatory-associated protein of mTOR isoform X1 [K07204]
  PRAS40 (126875072): uncharacterized protein LOC126875072 [K16184]
  Lst8 (126871944): target of rapamycin complex subunit lst8 [K08266]
  Tti1 (126867739): TELO2-interacting protein 1 homolog isoform X1 [K20403]
  RagA-B (126867108): ras-related GTP-binding protein A [K16185]
  RagC-D (126867150): ras-related GTP-binding protein D isoform X1 [K16186]
  Lamtor1 (126868997): ragulator complex protein LAMTOR1 [K20397]
  Lamtor2 (126864067): ragulator complex protein LAMTOR2 [K20398]
  Lamtor3 (126871468): ragulator complex protein LAMTOR3-A [K04370]
  Lamtor4 (126873041): ragulator complex protein LAMTOR4 homolog [K20399]
  Lamtor5 (126870124): uncharacterized protein LOC126870124 [K16344]
  126863500: MTOR-associated protein MEAK7 [K27947]
  Mitf (126868927): microphthalmia-associated transcription factor isoform X1 [K09455]
  126870060: sodium-coupled neutral amino acid transporter 9 homolog [K14995]
  anchor (126863614): integral membrane protein GPR155 isoform X1 [K28455]
  126865953: lipopolysaccharide-induced tumor necrosis factor-alpha factor homolog [K19363]
  FIG4 (126867750): polyphosphoinositide phosphatase isoform X1 [K22913; EC 3.1.3.-]
  fab1 (126867100): 1-phosphatidylinositol 3-phosphate 5-kinase [K00921; EC 2.7.1.150]
  126875312: heparan-alpha-glucosaminide N-acetyltransferase-like isoform X1 [K10532; EC 2.3.1.78]
  126875442: heparan-alpha-glucosaminide N-acetyltransferase-like [K10532; EC 2.3.1.78]
  126869349: mucolipin-3-like isoform X1 [K04994]
  Mvl (126873347): protein Malvolio isoform X1 [K21398]
  Cln7 (126866406): major facilitator superfamily domain-containing protein 8 isoform X1 [K12307]
  ClC-b (126873332): H(+)/Cl(-) exchange transporter 7 isoform X1 [K05016]
  Tpcn1 (126863793): two pore calcium channel protein 1-like isoform X1 [K16896]
  Npc1a (126864261): NPC intracellular cholesterol transporter 1 isoform X1 [K12385]
  126865902: NPC intracellular cholesterol transporter 1 homolog 1b-like isoform X1 [K12385]
  126869724: NPC intracellular cholesterol transporter 1-like isoform X1 [K12385]
  126865638: NPC intracellular cholesterol transporter 2 homolog a-like [K13443]
  Npc2b (126871764): ecdysteroid-regulated 16 kDa protein [K13443]
  126872310: MD-2-related lipid-recognition protein-like isoform X1 [K13443]
  126865082: cholesterol transporter ABCA5-like isoform X1 [K05648]
  126863588: intermembrane lipid transfer protein VPS13A-like isoform X1 [K19525]
  Vps13 (126873862): intermembrane lipid transfer protein Vps13 isoform X1 [K19525]
  Osbp (126873899): oxysterol-binding protein 1 isoform X1 [K20456]
  126867148: oxysterol-binding protein-related protein 2 [K20174]
  Ent1 (126867521): equilibrative nucleoside transporter 3 [K15014]
  Ent2 (126874117): equilibrative nucleoside transporter 1 isoform X1 [K15014]
  126863430: proton-coupled amino acid transporter-like protein pathetic isoform X1 [K14209]
  126865142: proton-coupled amino acid transporter-like protein CG1139 isoform X1 [K14209]
  126865143: proton-coupled amino acid transporter-like protein CG1139 [K14209]
  126868060: proton-coupled amino acid transporter-like protein pathetic isoform X1 [K14209]
  126868114: proton-coupled amino acid transporter 2-like [K14209]
  path (126871112): proton-coupled amino acid transporter-like protein pathetic [K14209]
  126871948: proton-coupled amino acid transporter-like protein CG1139 isoform X1 [K14209]
  126875473: uncharacterized protein LOC126875473 isoform X1 [K12386]
  Ctns (126875478): cystinosin homolog isoform X1 [K12386]
  Picot (126863869): putative inorganic phosphate cotransporter isoform X1 [K12301]
  MFS10 (126865520): sialin [K12301]
  cathD (126874518): lysosomal aspartic protease [K01379; EC 3.4.23.5]
  CtsL1 (126875328): cathepsin L [K01365; EC 3.4.22.15]
  126868373: cathepsin O-like [K01374; EC 3.4.22.42]
  126870984: beta-galactosidase-like [K12309; EC 3.2.1.23]
  126865457: lysosomal alpha-glucosidase-like isoform X1 [K12316; EC 3.2.1.20]
  126874840: lysosomal acid glucosylceramidase-like isoform X1 [K01201; EC 3.2.1.45]
  126874967: lysosomal acid glucosylceramidase-like [K01201; EC 3.2.1.45]
  126870876: alpha-N-acetylgalactosaminidase [K01204; EC 3.2.1.49]
  Naglu (126873651): alpha-N-acetylglucosaminidase [K01205; EC 3.2.1.50]
  126865714: beta-glucuronidase-like [K01195; EC 3.2.1.31]
  Fuca (126872148): alpha-L-fucosidase [K01206; EC 3.2.1.51]
  126865596: beta-hexosaminidase subunit beta-like [K12373; EC 3.2.1.52]
  Hexo1 (126865906): chitooligosaccharidolytic beta-N-acetylglucosaminidase [K12373; EC 3.2.1.52]
  beta-Man (126871998): beta-mannosidase [K01192; EC 3.2.1.25]
  LManII (126867465): lysosomal alpha-mannosidase isoform X1 [K12311; EC 3.2.1.24]
  126872870: hyaluronidase-like [K01197; EC 3.2.1.35]
  126868575: arylsulfatase B-like [K01135; EC 3.1.6.12]
  126874252: arylsulfatase B-like isoform X1 [K01135; EC 3.1.6.12]
  126875245: arylsulfatase B-like isoform X1 [K01135; EC 3.1.6.12]
  126875246: arylsulfatase I-like isoform X1 [K01135; EC 3.1.6.12]
  126878321: N-acetylglucosamine-6-sulfatase-like isoform X1 [K01137; EC 3.1.6.14]
  Ids (126873134): iduronate 2-sulfatase isoform X1 [K01136; EC 3.1.6.13]
  Sgsh (126864159): N-sulphoglucosamine sulphohydrolase [K01565; EC 3.10.1.1]
  126863640: lipase 1-like [K01052; EC 3.1.1.13]
  126874739: lipase 3-like [K01052; EC 3.1.1.13]
  126875062: lipase 3-like isoform X1 [K01052; EC 3.1.1.13]
  126869606: phospholipase A2 group XV-like [K06129; EC 3.1.1.5]
  DNaseII (126864588): plancitoxin-1 isoform X1 [K01158; EC 3.1.22.1]
  126873350: prostatic acid phosphatase-like [K14410; EC 3.1.3.2]
  126872457: sphingomyelin phosphodiesterase isoform X1 [K12350; EC 3.1.4.12]
  126874524: N(4)-(Beta-N-acetylglucosaminyl)-L-asparaginase [K01444; EC 3.5.1.26]
  Sap-r (126867466): prosaposin [K12382]
  Ppt1 (126863709): palmitoyl-protein thioesterase 1 [K01074; EC 3.1.2.22]
  Ppt2 (126872567): lysosomal thioesterase PPT2 homolog isoform X1 [K01074; EC 3.1.2.22]
